Pathway: Valine, leucine and isoleucine biosynthesis - Sulfolobus sp. E11-6
KEGG pathway sulo00290
Organism: Sulfolobus sp. E11-6 (Prokaryotes > Archaea > Thermoproteota > Sulfolobus)
The steps and any description are KEGG's general ones. This genome's genes are matched to them by orthology.
Class: Metabolism > Amino acid metabolism

Leucine biosynthesis, 2-oxoisovalerate => 2-oxoisocaproate (module M00432, complete in this genome):
(1) 3-Methyl-2-oxobutanoic acid + Acetyl-CoA => alpha-Isopropylmalate. alpha-Isopropylmalate + CoA <=> Acetyl-CoA + 3-Methyl-2-oxobutanoic acid + H2O (R01213, EC 2.3.3.13). Catalysed by 2-isopropylmalate synthase: GFS33_02760, GFS33_08680, lysS (GFS33_12415).
(2) alpha-Isopropylmalate <=> (2R,3S)-3-Isopropylmalate. alpha-Isopropylmalate <=> 2-Isopropylmaleate + H2O (R03968, EC 4.2.1.33). Catalysed by 3-isopropylmalate/(R)-2-methylmalate dehydratase large subunit: GFS33_08380; 3-isopropylmalate/(R)-2-methylmalate dehydratase small subunit: GFS33_08385. Then: (2R,3S)-3-Isopropylmalate <=> 2-Isopropylmaleate + H2O (R04001, EC 4.2.1.33). Catalysed by 3-isopropylmalate/(R)-2-methylmalate dehydratase large subunit: GFS33_08380; 3-isopropylmalate/(R)-2-methylmalate dehydratase small subunit: GFS33_08385.
(3) (2R,3S)-3-Isopropylmalate => 4-Methyl-2-oxopentanoate. (2R,3S)-3-Isopropylmalate + NAD+ <=> (2S)-2-Isopropyl-3-oxosuccinate + NADH + H+ (R04426, EC 1.1.1.85). Catalysed by 3-isopropylmalate dehydrogenase: GFS33_13380. Then: 4-Methyl-2-oxopentanoate + CO2 <=> (2S)-2-Isopropyl-3-oxosuccinate (R01652). Non-enzymatic.

Valine/isoleucine biosynthesis, pyruvate => valine / 2-oxobutanoate => isoleucine (module M00019, partly present):
(1) Pyruvate => (S)-2-Acetolactate. (S)-2-Acetolactate + CO2 <=> 2 Pyruvate (R00226, EC 2.2.1.6). Catalysed by acetolactate synthase I/II/III large subunit: GFS33_00605, GFS33_07665, GFS33_03525.
(2) (S)-2-Acetolactate <=> 3-Hydroxy-3-methyl-2-oxobutanoic acid (R05071, EC 1.1.1.86). Catalysed by ketol-acid reductoisomerase: ilvC (GFS33_00615).
(3) 3-Hydroxy-3-methyl-2-oxobutanoic acid <=> (R)-2,3-Dihydroxy-3-methylbutanoate. (R)-2,3-Dihydroxy-3-methylbutanoate + NADP+ <=> 3-Hydroxy-3-methyl-2-oxobutanoic acid + NADPH + H+ (R04440, EC 1.1.1.86). Catalysed by ketol-acid reductoisomerase: ilvC.
- Alternative to steps 2-3: (S)-2-Acetolactate => (R)-2,3-Dihydroxy-3-methylbutanoate. (R)-2,3-Dihydroxy-3-methylbutanoate + NADP+ <=> (S)-2-Acetolactate + NADPH + H+ (R04439, EC 1.1.1.86). Catalysed by ketol-acid reductoisomerase: ilvC.
(4) (R)-2,3-Dihydroxy-3-methylbutanoate => 3-Methyl-2-oxobutanoic acid. (R)-2,3-Dihydroxy-3-methylbutanoate <=> 3-Methyl-2-oxobutanoic acid + H2O (R04441, EC 4.2.1.9). Catalysed by dihydroxy-acid dehydratase: ilvD (GFS33_04000).
(5) 3-Methyl-2-oxobutanoic acid => L-Valine. Reaction R01214. No gene is listed for this step.
(6) New starting compound: 2-Oxobutanoate => (S)-2-Aceto-2-hydroxybutanoate. Pyruvate + 2-Oxobutanoate <=> (S)-2-Aceto-2-hydroxybutanoate + CO2 (R08648, EC 2.2.1.6). Catalysed by acetolactate synthase I/II/III large subunit: GFS33_00605, GFS33_07665, GFS33_03525.
(7) (S)-2-Aceto-2-hydroxybutanoate <=> (R)-3-Hydroxy-3-methyl-2-oxopentanoate (R05069, EC 1.1.1.86). Catalysed by ketol-acid reductoisomerase: ilvC.
(8) (R)-3-Hydroxy-3-methyl-2-oxopentanoate <=> (R)-2,3-Dihydroxy-3-methylpentanoate. (R)-2,3-Dihydroxy-3-methylpentanoate + NADP+ <=> (R)-3-Hydroxy-3-methyl-2-oxopentanoate + NADPH + H+ (R05068, EC 1.1.1.86). Catalysed by ketol-acid reductoisomerase: ilvC.
(9) (R)-2,3-Dihydroxy-3-methylpentanoate => (S)-3-Methyl-2-oxopentanoic acid. (R)-2,3-Dihydroxy-3-methylpentanoate <=> (S)-3-Methyl-2-oxopentanoic acid + H2O (R05070, EC 4.2.1.9). Catalysed by dihydroxy-acid dehydratase: ilvD.
(10) (S)-3-Methyl-2-oxopentanoic acid => L-Isoleucine. Reaction R02199. No gene is listed for this step.

Isoleucine biosynthesis, pyruvate => 2-oxobutanoate (module M00535, partly present):
(1) Pyruvate => (R)-2-Methylmalate. Reaction R07399. No gene is listed for this step.
(2) (R)-2-Methylmalate => 2-Methylmaleate. (R)-2-Methylmalate <=> 2-Methylmaleate + H2O (R03896, EC 4.2.1.35). Catalysed by 3-isopropylmalate/(R)-2-methylmalate dehydratase large subunit: GFS33_08380; 3-isopropylmalate/(R)-2-methylmalate dehydratase small subunit: GFS33_08385.
(3) 2-Methylmaleate => D-erythro-3-Methylmalate. 2-Methylmaleate + H2O <=> D-erythro-3-Methylmalate (R03898, EC 4.2.1.35). Catalysed by 3-isopropylmalate/(R)-2-methylmalate dehydratase large subunit: GFS33_08380; 3-isopropylmalate/(R)-2-methylmalate dehydratase small subunit: GFS33_08385.
(4) D-erythro-3-Methylmalate => 2-Oxobutanoate. 2-Oxobutanoate + CO2 + NADH + H+ <=> D-erythro-3-Methylmalate + NAD+ (R00994, EC 1.1.1.85). Catalysed by 3-isopropylmalate dehydrogenase: GFS33_13380.

Further reactions:
- L-Threonine => 2-Oxobutanoate. L-Threonine <=> 2-Oxobutanoate + Ammonia (R00996, EC 4.3.1.19). Catalysed by threonine dehydratase: GFS33_02190.

Modules complete in this genome:
- Leucine biosynthesis, 2-oxoisovalerate => 2-oxoisocaproate (M00432)
